Organism: Aquilegia oxysepala
Source: MapMan bin assignment (PLAZA 5.0)

Genes assigned to this bin (2):
- Aqoxy6G01226
- Aqoxy7G01228

MapMan bin: Phytohormone action > ethylene > perception and signal transduction > receptor regulatory factor (RTE/RTH)
Identifier: 11.5.2.2
Parent bin: Phytohormone action > ethylene > perception and signal transduction
